MapMan bin: Protein biosynthesis > mRNA quality control > Exon Junction complex (EJC) > core components > component Magoh
Species: Zostera marina
Database: MapMan bin assignment (PLAZA 5.0)
Identifier: 17.3.1.1.2
Parent bin: Protein biosynthesis > mRNA quality control > Exon Junction complex (EJC) > core components

Genes assigned to this bin (1):
- Zosma05g01620
